A KEGG organism pathway
Organism: Caballeronia insecticola (Prokaryotes > Bacteria > Betaproteobacteria > Caballeronia)
Derived from the reference map by orthology, which does not show that the pathway is active here.

## Reaction sequence 1
1. 5-Phospho-alpha-D-ribose 1-diphosphate + L-Glutamine => 5-Phosphoribosylamine. 5-Phosphoribosylamine + Diphosphate + L-Glutamate <=> L-Glutamine + 5-Phospho-alpha-D-ribose 1-diphosphate + H2O (R01072, EC 2.4.2.14). Catalysed by amidophosphoribosyltransferase: purF (BRPE64_BCDS12730).
2. 5-Phosphoribosylamine => 5'-Phosphoribosylglycinamide. ATP + 5-Phosphoribosylamine + Glycine <=> ADP + Orthophosphate + 5'-Phosphoribosylglycinamide (R04144, EC 6.3.4.13). Catalysed by phosphoribosylamine---glycine ligase: purD (BRPE64_ACDS09370).
3. 5'-Phosphoribosylglycinamide => 5'-Phosphoribosyl-N-formylglycinamide. 10-Formyltetrahydrofolate + 5'-Phosphoribosylglycinamide <=> Tetrahydrofolate + 5'-Phosphoribosyl-N-formylglycinamide (R04325, EC 2.1.2.2). Catalysed by phosphoribosylglycinamide formyltransferase 1: purN (BRPE64_ACDS05810). Alternatively: Formate + ATP + 5'-Phosphoribosylglycinamide <=> ADP + Orthophosphate + 5'-Phosphoribosyl-N-formylglycinamide (R06974, EC 6.3.1.21). Catalysed by phosphoribosylglycinamide formyltransferase 2: purT (BRPE64_ACDS09180).
4. 5'-Phosphoribosyl-N-formylglycinamide => 2-(Formamido)-N1-(5'-phosphoribosyl)acetamidine. ATP + 5'-Phosphoribosyl-N-formylglycinamide + L-Glutamine + H2O <=> ADP + Orthophosphate + 2-(Formamido)-N1-(5'-phosphoribosyl)acetamidine + L-Glutamate (R04463, EC 6.3.5.3). Catalysed by phosphoribosylformylglycinamidine synthase: purL (BRPE64_ACDS13730).
5. 2-(Formamido)-N1-(5'-phosphoribosyl)acetamidine => Aminoimidazole ribotide. ATP + 2-(Formamido)-N1-(5'-phosphoribosyl)acetamidine <=> ADP + Orthophosphate + Aminoimidazole ribotide (R04208, EC 6.3.3.1). Catalysed by phosphoribosylformylglycinamidine cyclo-ligase: purM (BRPE64_ACDS04500).
6. Aminoimidazole ribotide => 5-Carboxyamino-1-(5-phospho-D-ribosyl)imidazole. ATP + Aminoimidazole ribotide + HCO3- <=> ADP + Orthophosphate + 5-Carboxyamino-1-(5-phospho-D-ribosyl)imidazole (R07404, EC 6.3.4.18). Catalysed by 5-(carboxyamino)imidazole ribonucleotide synthase: purK (BRPE64_ACDS04960).
7. 5-Carboxyamino-1-(5-phospho-D-ribosyl)imidazole <=> 1-(5-Phospho-D-ribosyl)-5-amino-4-imidazolecarboxylate (R07405, EC 5.4.99.18). Catalysed by 5-(carboxyamino)imidazole ribonucleotide mutase: purE (BRPE64_ACDS04950).
8. 1-(5-Phospho-D-ribosyl)-5-amino-4-imidazolecarboxylate <=> 1-(5'-Phosphoribosyl)-5-amino-4-(N-succinocarboxamide)-imidazole. ATP + 1-(5-Phospho-D-ribosyl)-5-amino-4-imidazolecarboxylate + L-Aspartate <=> ADP + Orthophosphate + 1-(5'-Phosphoribosyl)-5-amino-4-(N-succinocarboxamide)-imidazole (R04591, EC 6.3.2.6). Catalysed by phosphoribosylaminoimidazole-succinocarboxamide synthase: purC (BRPE64_ACDS04940).
9. 1-(5'-Phosphoribosyl)-5-amino-4-(N-succinocarboxamide)-imidazole <=> 1-(5'-Phosphoribosyl)-5-amino-4-imidazolecarboxamide. 1-(5'-Phosphoribosyl)-5-amino-4-(N-succinocarboxamide)-imidazole <=> Fumarate + 1-(5'-Phosphoribosyl)-5-amino-4-imidazolecarboxamide (R04559, EC 4.3.2.2). Catalysed by adenylosuccinate lyase: purB (BRPE64_ACDS23100).
10. 1-(5'-Phosphoribosyl)-5-amino-4-imidazolecarboxamide => 1-(5'-Phosphoribosyl)-5-formamido-4-imidazolecarboxamide. 10-Formyltetrahydrofolate + 1-(5'-Phosphoribosyl)-5-amino-4-imidazolecarboxamide <=> Tetrahydrofolate + 1-(5'-Phosphoribosyl)-5-formamido-4-imidazolecarboxamide (R04560, EC 2.1.2.3). Catalysed by phosphoribosylaminoimidazolecarboxamide formyltransferase / IMP cyclohydrolase: purH (BRPE64_ACDS03450).
11. 1-(5'-Phosphoribosyl)-5-formamido-4-imidazolecarboxamide <=> IMP. IMP + H2O <=> 1-(5'-Phosphoribosyl)-5-formamido-4-imidazolecarboxamide (R01127, EC 3.5.4.10). Catalysed by phosphoribosylaminoimidazolecarboxamide formyltransferase / IMP cyclohydrolase: purH.

## Reaction sequence 2 (genes listed for only part of it)
1. AMP => IMP. Reaction R00181. No gene is listed for this step.
2. IMP => Inosine. IMP + H2O <=> Inosine + Orthophosphate (R01126, EC 3.1.3.5). Catalysed by 5'-nucleotidase: BRPE64_ACDS02880; 5'/3'-nucleotidase: BRPE64_ACDS15980, BRPE64_ACDS16600.
3. From the substrate of step 1: AMP => Adenosine. AMP + H2O <=> Adenosine + Orthophosphate (R00183, EC 3.1.3.5). Catalysed by 5'-nucleotidase: BRPE64_ACDS02880; 5'/3'-nucleotidase: BRPE64_ACDS15980, BRPE64_ACDS16600.
4. Adenosine => Inosine. Adenosine + H2O <=> Inosine + Ammonia (R01560, EC 3.5.4.4). Catalysed by purine-nucleoside/S-methyl-5'-thioadenosine phosphorylase / adenosine deaminase: yfiH (BRPE64_ACDS15680).
5. Inosine <=> Hypoxanthine. Inosine + Orthophosphate <=> Hypoxanthine + alpha-D-Ribose 1-phosphate (R01863, EC 2.4.2.1). Catalysed by purine-nucleoside/S-methyl-5'-thioadenosine phosphorylase / adenosine deaminase: yfiH; purine/pyrimidine-nucleoside phosphorylase: BRPE64_CCDS08270.
6. Hypoxanthine => Xanthine. Hypoxanthine + NAD+ + H2O <=> Xanthine + NADH + H+ (R01768, EC 1.17.1.4). Catalysed by xanthine dehydrogenase YagR molybdenum-binding subunit: BRPE64_BCDS03130, BRPE64_DCDS02380; xanthine dehydrogenase YagS FAD-binding subunit: BRPE64_BCDS03140, BRPE64_DCDS02390; xanthine dehydrogenase small subunit: BRPE64_ACDS22310; xanthine dehydrogenase large subunit: BRPE64_ACDS07810, BRPE64_ACDS22300; xanthine dehydrogenase YagT iron-sulfur-binding subunit: BRPE64_BCDS03150, BRPE64_DCDS02400.
7. Xanthine => Urate. Xanthine + NAD+ + H2O <=> Urate + NADH + H+ (R02103, EC 1.17.1.4). Catalysed by xanthine dehydrogenase YagR molybdenum-binding subunit: BRPE64_BCDS03130, BRPE64_DCDS02380; xanthine dehydrogenase YagS FAD-binding subunit: BRPE64_BCDS03140, BRPE64_DCDS02390; xanthine dehydrogenase small subunit: BRPE64_ACDS22310; xanthine dehydrogenase large subunit: BRPE64_ACDS07810, BRPE64_ACDS22300; xanthine dehydrogenase YagT iron-sulfur-binding subunit: BRPE64_BCDS03150, BRPE64_DCDS02400.

## Reaction sequence 3
1. IMP => Xanthosine 5'-phosphate. IMP + NAD+ + H2O <=> Xanthosine 5'-phosphate + NADH + H+ (R01130, EC 1.1.1.205). Catalysed by IMP dehydrogenase: guaB (BRPE64_ACDS12140).
2. Xanthosine 5'-phosphate => GMP. ATP + Xanthosine 5'-phosphate + Ammonia <=> AMP + Diphosphate + GMP (R01230, EC 6.3.5.2). Catalysed by GMP synthase (glutamine-hydrolysing): guaA (BRPE64_ACDS12160), BRPE64_ACDS27960, BRPE64_ECDS01600. Alternatively: ATP + Xanthosine 5'-phosphate + L-Glutamine + H2O <=> AMP + Diphosphate + GMP + L-Glutamate (R01231, EC 6.3.5.2). Catalysed by GMP synthase (glutamine-hydrolysing): guaA, BRPE64_ACDS27960, BRPE64_ECDS01600.
3. GMP <=> GDP. ATP + GMP <=> ADP + GDP (R00332, EC 2.7.4.8). Catalysed by guanylate kinase: gmk (BRPE64_ACDS07540).
4. GDP <=> GTP. ATP + GDP <=> ADP + GTP (R00330, EC 2.7.4.6). Catalysed by nucleoside-diphosphate kinase: ndk (BRPE64_ACDS15910).

## Reaction sequence 4
1. IMP => N6-(1,2-Dicarboxyethyl)-AMP. GTP + IMP + L-Aspartate <=> GDP + Orthophosphate + N6-(1,2-Dicarboxyethyl)-AMP (R01135, EC 6.3.4.4). Catalysed by adenylosuccinate synthase: purA (BRPE64_ACDS15770).
2. N6-(1,2-Dicarboxyethyl)-AMP => AMP. N6-(1,2-Dicarboxyethyl)-AMP <=> Fumarate + AMP (R01083, EC 4.3.2.2). Catalysed by adenylosuccinate lyase: purB.
3. AMP <=> ADP. ATP + AMP <=> 2 ADP (R00127, EC 2.7.4.3). Catalysed by adenylate kinase: adk (BRPE64_ACDS22470).
4. ADP <=> ATP. ATP + NDP <=> ADP + Nucleoside triphosphate (R00331, EC 2.7.4.6). Catalysed by nucleoside-diphosphate kinase: ndk.

## Reaction sequence 5
1. ADP => dADP. dADP + Thioredoxin disulfide + H2O <=> Thioredoxin + ADP (R02017, EC 1.17.4.1). Catalysed by ribonucleoside-diphosphate reductase alpha chain: nrdA (BRPE64_ACDS23810), BRPE64_BCDS09400; ribonucleoside-diphosphate reductase beta chain: nrdB (BRPE64_ACDS23770).
2. dADP <=> dATP. ATP + dADP <=> ADP + dATP (R01137, EC 2.7.4.6). Catalysed by nucleoside-diphosphate kinase: ndk.
3. New starting compound: GDP => dGDP. dGDP + Thioredoxin disulfide + H2O <=> GDP + Thioredoxin (R02019, EC 1.17.4.1). Catalysed by ribonucleoside-diphosphate reductase alpha chain: nrdA, BRPE64_BCDS09400; ribonucleoside-diphosphate reductase beta chain: nrdB.
4. dGDP <=> dGTP. ATP + dGDP <=> ADP + dGTP (R01857, EC 2.7.4.6). Catalysed by nucleoside-diphosphate kinase: ndk.
5. New starting compound: CDP => dCDP. dCDP + Thioredoxin disulfide + H2O <=> Thioredoxin + CDP (R02024, EC 1.17.4.1). Catalysed by ribonucleoside-diphosphate reductase alpha chain: nrdA, BRPE64_BCDS09400; ribonucleoside-diphosphate reductase beta chain: nrdB.
6. dCDP => dCTP. ATP + dCDP <=> ADP + dCTP (R02326, EC 2.7.4.6). Catalysed by nucleoside-diphosphate kinase: ndk.
7. New starting compound: UDP => dUDP. dUDP + Thioredoxin disulfide + H2O <=> Thioredoxin + UDP (R02018, EC 1.17.4.1). Catalysed by ribonucleoside-diphosphate reductase alpha chain: nrdA, BRPE64_BCDS09400; ribonucleoside-diphosphate reductase beta chain: nrdB.
8. dUDP => dUTP. ATP + dUDP <=> ADP + dUTP (R02331, EC 2.7.4.6). Catalysed by nucleoside-diphosphate kinase: ndk.

## Reaction sequence 6
1. GMP => Guanosine. GMP + H2O <=> Guanosine + Orthophosphate (R01227, EC 3.1.3.5). Catalysed by 5'-nucleotidase: BRPE64_ACDS02880; 5'/3'-nucleotidase: BRPE64_ACDS15980, BRPE64_ACDS16600.
2. Guanosine <=> Guanine. Guanosine + Orthophosphate <=> Guanine + alpha-D-Ribose 1-phosphate (R02147, EC 2.4.2.1). Catalysed by purine-nucleoside/S-methyl-5'-thioadenosine phosphorylase / adenosine deaminase: yfiH; purine/pyrimidine-nucleoside phosphorylase: BRPE64_CCDS08270.
3. Guanine => Xanthine. Guanine + H2O <=> Xanthine + Ammonia (R01676, EC 3.5.4.3). Catalysed by guanine deaminase: guaD (BRPE64_ACDS07770).
4. Xanthine => Urate. Reaction R02103 (BRPE64_BCDS03130, BRPE64_DCDS02380, BRPE64_BCDS03140, BRPE64_DCDS02390, BRPE64_ACDS22310, BRPE64_ACDS07810, BRPE64_ACDS22300, BRPE64_BCDS03150, BRPE64_DCDS02400), as in step 7 of reaction sequence 2.

## Reaction sequence 7 (genes listed for only part of it)
1. Xanthine => Urate. Reaction R02103 (BRPE64_BCDS03130, BRPE64_DCDS02380, BRPE64_BCDS03140, BRPE64_DCDS02390, BRPE64_ACDS22310, BRPE64_ACDS07810, BRPE64_ACDS22300, BRPE64_BCDS03150, BRPE64_DCDS02400), as in step 7 of reaction sequence 2.
2. Urate => 5-Hydroxyisourate. Reaction R02106 or R09514. No gene is listed for this step.
3. 5-Hydroxyisourate => 5-Hydroxy-2-oxo-4-ureido-2,5-dihydro-1H-imidazole-5-carboxylate. 5-Hydroxyisourate + H2O <=> 5-Hydroxy-2-oxo-4-ureido-2,5-dihydro-1H-imidazole-5-carboxylate (R06601, EC 3.5.2.17). Catalysed by 5-hydroxyisourate hydrolase: BRPE64_ACDS12380, BRPE64_BCDS07660, BRPE64_BCDS07670.
4. 5-Hydroxy-2-oxo-4-ureido-2,5-dihydro-1H-imidazole-5-carboxylate => (S)-Allantoin. 5-Hydroxy-2-oxo-4-ureido-2,5-dihydro-1H-imidazole-5-carboxylate <=> (S)-Allantoin + CO2 (R06604, EC 4.1.1.97). Catalysed by 2-oxo-4-hydroxy-4-carboxy-5-ureidoimidazoline decarboxylase: BRPE64_ACDS12330, BRPE64_BCDS07630.
5. (S)-Allantoin <=> Allantoate. (S)-Allantoin + H2O <=> Allantoate (R02425, EC 3.5.2.5). Catalysed by allantoinase: BRPE64_ACDS12320.
6. Allantoate <=> Urea. Allantoate + H2O <=> (S)-Ureidoglycolate + Urea (R02422, EC 3.5.3.4). Catalysed by allantoicase: BRPE64_ACDS12340, BRPE64_ACDS23280.

## Further reactions
- D-Ribose 5-phosphate => 5-Phospho-alpha-D-ribose 1-diphosphate. ATP + D-Ribose 5-phosphate <=> AMP + 5-Phospho-alpha-D-ribose 1-diphosphate (R01049, EC 2.7.6.1). Catalysed by ribose-phosphate pyrophosphokinase: BRPE64_ACDS02420.
- 1-(5'-Phosphoribosyl)-5-amino-4-imidazolecarboxamide <=> 5-Amino-4-imidazolecarboxyamide. 1-(5'-Phosphoribosyl)-5-amino-4-imidazolecarboxamide + Diphosphate <=> 5-Amino-4-imidazolecarboxyamide + 5-Phospho-alpha-D-ribose 1-diphosphate (R04378, EC 2.4.2.7). Catalysed by adenine phosphoribosyltransferase: apt (BRPE64_ACDS02610).
- AMP => Adenine. AMP + H2O <=> Adenine + D-Ribose 5-phosphate (R00182, EC 3.2.2.4). Catalysed by AMP nucleosidase: amn (BRPE64_BCDS12240).
- Adenine => Hypoxanthine. Adenine + H2O <=> Hypoxanthine + Ammonia (R01244, EC 3.5.4.2). Catalysed by adenine deaminase: add (BRPE64_ACDS07790).
- Hypoxanthine => IMP. IMP + Diphosphate <=> Hypoxanthine + 5-Phospho-alpha-D-ribose 1-diphosphate (R01132, EC 2.4.2.8). Catalysed by hypoxanthine phosphoribosyltransferase: BRPE64_ACDS23880.
- dAMP <=> dADP. ATP + dAMP <=> ADP + dADP (R01547, EC 2.7.4.3). Catalysed by adenylate kinase: adk.
- dAMP <=> Deoxyadenosine. dAMP + H2O <=> Deoxyadenosine + Orthophosphate (R02088, EC 3.1.3.5). Catalysed by 5'-nucleotidase: BRPE64_ACDS02880; 5'/3'-nucleotidase: BRPE64_ACDS15980, BRPE64_ACDS16600.
- AMP <=> Adenine. AMP + Diphosphate <=> Adenine + 5-Phospho-alpha-D-ribose 1-diphosphate (R00190, EC 2.4.2.7). Catalysed by adenine phosphoribosyltransferase: apt.
- Adenosine <=> AMP. ATP + Adenosine <=> ADP + AMP (R00185, EC 2.7.1.20). Catalysed by adenosine kinase: BRPE64_ACDS23740.
- Adenosine <=> Adenine. Adenosine + Orthophosphate <=> Adenine + alpha-D-Ribose 1-phosphate (R01561, EC 2.4.2.1). Catalysed by purine-nucleoside/S-methyl-5'-thioadenosine phosphorylase / adenosine deaminase: yfiH; purine/pyrimidine-nucleoside phosphorylase: BRPE64_CCDS08270.
- Xanthine => Xanthosine 5'-phosphate. Xanthosine 5'-phosphate + Diphosphate <=> Xanthine + 5-Phospho-alpha-D-ribose 1-diphosphate (R02142, EC 2.4.2.8). Catalysed by hypoxanthine phosphoribosyltransferase: BRPE64_ACDS23880.
- Xanthosine 5'-phosphate => Xanthosine. Xanthosine 5'-phosphate + H2O <=> Xanthosine + Orthophosphate (R02719, EC 3.1.3.5). Catalysed by 5'-nucleotidase: BRPE64_ACDS02880; 5'/3'-nucleotidase: BRPE64_ACDS15980, BRPE64_ACDS16600.
- Xanthosine <=> Xanthine. Xanthosine + Orthophosphate <=> Xanthine + alpha-D-Ribose 1-phosphate (R02297, EC 2.4.2.1). Catalysed by purine/pyrimidine-nucleoside phosphorylase: BRPE64_CCDS08270.
- (S)-Allantoin <=> (R)(-)-Allantoin (R03925, EC 5.1.99.3). Catalysed by allantoin racemase: BRPE64_ACDS12310.
- (S)-Ureidoglycine => (S)-Ureidoglycolate. (S)-Ureidoglycine + H2O <=> (S)-Ureidoglycolate + Ammonia (R05554, EC 3.5.3.26). Catalysed by (S)-ureidoglycine aminohydrolase: ylbA (BRPE64_CCDS02760).
- (S)-Ureidoglycolate <=> Urea + Glyoxylate. (S)-Ureidoglycolate <=> Glyoxylate + Urea (R00776, EC 4.3.2.3). Catalysed by ureidoglycolate lyase: allA (BRPE64_ACDS12350), allA (BRPE64_ACDS23270).
- Urea => HCO3- + Ammonia. Urea + 2 H2O <=> HCO3- + 2 Ammonia (R13420, EC 3.5.1.5). Catalysed by urease subunit alpha: BRPE64_ACDS21260; urease subunit beta: BRPE64_ACDS21250; urease subunit gamma: BRPE64_ACDS21240.
- ADP => P1,P4-Bis(5'-adenosyl)tetraphosphate. ADP + ATP <=> Orthophosphate + P1,P4-Bis(5'-adenosyl)tetraphosphate (R00126, EC 2.7.7.53). Catalysed by sulfate adenylyltransferase (ADP) / ATP adenylyltransferase: BRPE64_BCDS09860.
- P1,P4-Bis(5'-adenosyl)tetraphosphate => ADP. P1,P4-Bis(5'-adenosyl)tetraphosphate + H2O <=> 2 ADP (R00125, EC 3.6.1.41). Catalysed by bis(5'-nucleosyl)-tetraphosphatase (symmetrical): apaH (BRPE64_ACDS22030).
- ATP => 3',5'-Cyclic AMP. ATP <=> 3',5'-Cyclic AMP + Diphosphate (R00089, EC 4.6.1.1). Catalysed by adenylate cyclase: BRPE64_ACDS14530, BRPE64_CCDS02550.
- 3',5'-Cyclic AMP => AMP. 3',5'-Cyclic AMP + H2O <=> AMP (R00191, EC 3.1.4.53). Catalysed by 3',5'-cyclic-AMP phosphodiesterase: cpdA (BRPE64_ACDS09800), BRPE64_BCDS08030.
- Guanine => GMP. GMP + Diphosphate <=> Guanine + 5-Phospho-alpha-D-ribose 1-diphosphate (R01229, EC 2.4.2.8). Catalysed by hypoxanthine phosphoribosyltransferase: BRPE64_ACDS23880.
- dGTP => dGMP. dGTP + H2O <=> dGMP + Diphosphate (R01855, EC 3.6.1.-). Catalysed by XTP/dITP diphosphohydrolase: BRPE64_ACDS07500.
- dGMP <=> Deoxyguanosine. dGMP + H2O <=> Deoxyguanosine + Orthophosphate (R01968, EC 3.1.3.5). Catalysed by 5'-nucleotidase: BRPE64_ACDS02880; 5'/3'-nucleotidase: BRPE64_ACDS15980, BRPE64_ACDS16600.
- dGMP <=> dGDP. ATP + dGMP <=> ADP + dGDP (R02090, EC 2.7.4.8). Catalysed by guanylate kinase: gmk.
- N6-Succino-2-amino-2'-deoxyadenylate => dZMP. N6-Succino-2-amino-2'-deoxyadenylate <=> dZMP + Fumarate (R12851, EC 4.3.2.2). Catalysed by adenylosuccinate lyase: purB.
- dZMP => dZDP. dZMP + ATP <=> dZDP + ADP (R12852, EC 2.7.4.8). Catalysed by guanylate kinase: gmk.
- dZDP => dZTP. dZDP + ATP <=> dZTP + ADP (R12853, EC 2.7.4.6). Catalysed by nucleoside-diphosphate kinase: ndk.
- dGTP => Deoxyguanosine. dGTP + H2O <=> Deoxyguanosine + Triphosphate (R01856, EC 3.1.5.1). Catalysed by dGTPase: dgt (BRPE64_ACDS25360).
- GTP => Guanosine 3'-diphosphate 5'-triphosphate. ATP + GTP <=> AMP + Guanosine 3'-diphosphate 5'-triphosphate (R00429, EC 2.7.6.5). Catalysed by GTP pyrophosphokinase: relA (BRPE64_ACDS11180); GTP diphosphokinase / guanosine-3',5'-bis(diphosphate) 3'-diphosphatase: spoT (BRPE64_ACDS07560).
- Guanosine 3'-diphosphate 5'-triphosphate <=> Guanosine 3',5'-bis(diphosphate). Guanosine 3'-diphosphate 5'-triphosphate + H2O <=> Guanosine 3',5'-bis(diphosphate) + Orthophosphate (R03409, EC 3.6.1.11, 3.6.1.40). Catalysed by exopolyphosphatase / guanosine-5'-triphosphate,3'-diphosphate pyrophosphatase: ppx (BRPE64_ACDS19210).
- Guanosine 3',5'-bis(diphosphate) <=> GDP. Guanosine 3',5'-bis(diphosphate) + H2O <=> GDP + Diphosphate (R00336, EC 3.1.7.2). Catalysed by GTP diphosphokinase / guanosine-3',5'-bis(diphosphate) 3'-diphosphatase: spoT.
- GTP => 3',5'-Cyclic GMP. GTP <=> 3',5'-Cyclic GMP + Diphosphate (R00434, EC 4.6.1.1). Catalysed by adenylate cyclase: BRPE64_ACDS14530, BRPE64_CCDS02550.
- IDP <=> ITP. ATP + IDP <=> ADP + ITP (R00722, EC 2.7.4.6). Catalysed by nucleoside-diphosphate kinase: ndk.
- ITP => IMP. ITP + H2O <=> IMP + Diphosphate (R00720, EC 3.6.1.66). Catalysed by XTP/dITP diphosphohydrolase: BRPE64_ACDS07500.
- ADP-ribose => D-Ribose 5-phosphate. ADP-ribose + H2O <=> AMP + D-Ribose 5-phosphate (R01054, EC 3.6.1.13, 3.6.1.-). Catalysed by ADP-ribose diphosphatase: BRPE64_ACDS17360.
- alpha-D-Ribose 1-phosphate <=> D-Ribose 5-phosphate (R01057, EC 5.4.2.2). Catalysed by phosphomannomutase / phosphoglucomutase: BRPE64_ACDS21390.
- XTP => Xanthosine 5'-phosphate. XTP + H2O <=> Xanthosine 5'-phosphate + Diphosphate (R02720, EC 3.6.1.66). Catalysed by XTP/dITP diphosphohydrolase: BRPE64_ACDS07500.
- dIDP <=> dITP. ATP + dIDP <=> ADP + dITP (R03530, EC 2.7.4.6). Catalysed by nucleoside-diphosphate kinase: ndk.
- dITP => 2'-Deoxyinosine 5'-phosphate. dITP + H2O <=> 2'-Deoxyinosine 5'-phosphate + Diphosphate (R03531, EC 3.6.1.66). Catalysed by XTP/dITP diphosphohydrolase: BRPE64_ACDS07500.
- 3'-AMP => Adenosine. 3'-AMP + H2O <=> Adenosine + Orthophosphate (R01562, EC 3.1.3.6). Catalysed by 5'/3'-nucleotidase: BRPE64_ACDS15980, BRPE64_ACDS16600.
- Guanosine 3'-phosphate => Guanosine. Guanosine 3'-phosphate + H2O <=> Guanosine + Orthophosphate (R02148, EC 3.1.3.6). Catalysed by 5'/3'-nucleotidase: BRPE64_ACDS15980, BRPE64_ACDS16600.
- Sulfate => Adenylyl sulfate. ATP + Sulfate <=> Diphosphate + Adenylyl sulfate (R00529, EC 2.7.7.4). Catalysed by sulfate adenylyltransferase subunit 1: cysN (BRPE64_ACDS06300); sulfate adenylyltransferase subunit 2: cysD (BRPE64_ACDS06290).
- Adenylyl sulfate => P1,P4-Bis(5'-adenosyl)tetraphosphate. Adenylyl sulfate + ATP <=> Sulfate + P1,P4-Bis(5'-adenosyl)tetraphosphate (R01618, EC 2.7.7.53). Catalysed by sulfate adenylyltransferase (ADP) / ATP adenylyltransferase: BRPE64_BCDS09860.

## Other genes on the map
- BRPE64_ACDS07820: xanthine dehydrogenase subunit

The pathway described above: Purine metabolism - Caballeronia insecticola
KEGG pathway buo00230
Class: Metabolism > Nucleotide metabolism

## Modules complete in this genome
- De novo purine biosynthesis, PRPP + glutamine => IMP (M00048)
- Adenine ribonucleotide biosynthesis, IMP => ADP,ATP (M00049)
- Guanine ribonucleotide biosynthesis, IMP => GDP,GTP (M00050)
- Deoxyribonucleotide biosynthesis, ADP/GDP/CDP/UDP => dATP/dGTP/dCTP/dUTP (M00053)
- PRPP biosynthesis, ribose-5P => PRPP (M00005)
- Guanine ribonucleotide degradation, GMP => Urate (M00959)
- Adenine ribonucleotide degradation, AMP => Urate (M00958)
